Organism: Oryza sativa Japonica Group
Source: MapMan bin assignment (MapMan store resource 541)

Component PYL/RCAR (12):
- LOC107276790 (abscisic acid receptor PYL3-like)
- LOC107276820 (abscisic acid receptor PYL12)
- LOC4328916 (abscisic acid receptor PYL3-like)
- LOC4332548 (abscisic acid receptor PYL4)
- LOC4338104 (abscisic acid receptor PYL5-like)
- LOC4339083 (abscisic acid receptor PYL4)
- LOC4341193 (abscisic acid receptor PYL3-like)
- LOC4341194 (abscisic acid receptor PYL3-like)
- LOC4341308 (abscisic acid receptor PYL9-like)
- LOC4349472 (abscisic acid receptor PYL10-like)
- LOC9270643 (abscisic acid receptor PYL9-like)
- LOC9272602 (abscisic acid receptor PYL3-like)

Regulatory phosphatase component (3):
- LOC4324201 (probable protein phosphatase 2C 6)
- LOC4339454 (protein phosphatase 2C 50)
- PP2C53 (protein phosphatase 2C 53-like)

MapMan bin: Phytohormone action > abscisic acid > perception and signalling > receptor activities > cytoplasm-localized receptor complex
Identifier: 11.1.2.1.1
Parent bin: Phytohormone action > abscisic acid > perception and signalling > receptor activities
Child terms with annotated genes: Phytohormone action > abscisic acid > perception and signalling > receptor activities > cytoplasm-localized receptor complex > receptor component PYL/RCAR (12); Phytohormone action > abscisic acid > perception and signalling > receptor activities > cytoplasm-localized receptor complex > regulatory phosphatase component (3)
